Wybutosine-tRNA(Phe) biosynthesis in Linnemannia elongata AG-77

Class: tRNA modification. Proteins placed by automatic annotation (unreviewed entries).

Member: tRNA 4-demethylwyosine synthase (AdoMet-dependent) (EC 4.1.3.44). Genes: K457DRAFT_134971 (A0A197K5D6)
  N(1)-methylguanosine(37) in tRNA(Phe) + pyruvate + S-adenosyl-L-methionine = 4-demethylwyosine(37) in tRNA(Phe) + 5'-deoxyadenosine + L-methionine + CO2 + H2O [RHEA:36347]
Member: tRNA(Phe) [7-(3-amino-3-carboxypropyl)wyosine(37)-O]-methyltransferase (EC 2.1.1.290); tRNA(Phe) {7-[3-amino-3-(methoxycarbonyl)propyl]wyosine(37)-N}-methoxycarbonyltransferase (EC 2.3.1.231). Genes: K457DRAFT_155796 (A0A197JV48)
  7-[(3S)-3-amino-3-carboxypropyl]wyosine(37) in tRNA(Phe) + S-adenosyl-L-methionine = 7-[(3S)-(3-amino-3-methoxycarbonyl)propyl]wyosine(37) in tRNA(Phe) + S-adenosyl-L-homocysteine [RHEA:36903]
  7-[(3S)-(3-amino-3-methoxycarbonyl)propyl]wyosine(37) in tRNA(Phe) + S-adenosyl-L-methionine + CO2 = wybutosine(37) in tRNA(Phe) + S-adenosyl-L-homocysteine + 2 H(+) [RHEA:37119]
Other members. Genes: K457DRAFT_32643 (A0A197JUW0)
